A KEGG organism pathway
Organism: Rhodococcus indonesiensis (Prokaryotes > Bacteria > Actinomycetota > Rhodococcus)
Genes are placed on KEGG's reference pathway by orthology. The organism may not use every step.
Only part of this genome's gene assignments is listed here.

Reactions:
  Glycerol => sn-Glycerol 3-phosphate. ATP + Glycerol <=> ADP + sn-Glycerol 3-phosphate (R00847, EC 2.7.1.30). Catalysed by glycerol kinase: glpK (ACM26Y_16625).

The pathway described above: Glycerolipid metabolism - Rhodococcus indonesiensis
KEGG pathway rio00561
Class: Metabolism > Lipid metabolism
